5-phospho-alpha-D-ribose 1-diphosphate biosynthesis in Amylolactobacillus amylophilus DSM 20533 = JCM 1125

Class: Metabolic intermediate biosynthesis. Proteins placed by automatic annotation (unreviewed entries).

Sub-pathway: 5-phospho-alpha-D-ribose 1-diphosphate from D-ribose 5-phosphate (route I)
Step 1 of 1: ribose-phosphate diphosphokinase (EC 2.7.6.1). Genes: prs (FD40_GL001073, A0A0R1YJK8), prs (LA20533_02700, A0A1L6XBA8)
  D-ribose 5-phosphate + ATP = 5-phospho-alpha-D-ribose 1-diphosphate + AMP + H(+) [RHEA:15609]

Not placed at a step:
Member: phosphopentomutase (EC 5.4.2.7). Genes: deoB (FD40_GL001378, A0A0R1YQM2)
  2-deoxy-alpha-D-ribose 1-phosphate = 2-deoxy-D-ribose 5-phosphate [RHEA:27658]
  alpha-D-ribose 1-phosphate = D-ribose 5-phosphate [RHEA:18793]
Other members. Genes: deoB (LA20533_05140, A0A1L6XCI1)
